Pathway: Bacterial secretion system - Mycoplasmoides fastidiosum
KEGG pathway mfd03070
Organism: Mycoplasmoides fastidiosum (Prokaryotes > Bacteria > Mycoplasmatota > Mycoplasmoides)
Derived from the reference map by orthology, which does not show that the pathway is active here.
Class: Environmental Information Processing > Membrane transport

Genes
secG (NPA10_01540): preprotein translocase subunit SecG [K03075]
secY (NPA10_01020): preprotein translocase subunit SecY [K03076]
secA (NPA10_04250): preprotein translocase subunit SecA [K03070; EC 7.4.2.8]
ftsY (NPA10_03085): signal recognition particle-docking protein FtsY [K03110]
ffh (NPA10_02590): signal recognition particle protein [K03106; EC 3.6.5.4]
